Pathway: Ribosome - Tunturiibacter empetritectus
KEGG pathway temp03010
Organism: Tunturiibacter empetritectus (Prokaryotes > Bacteria > Acidobacteriota > Tunturiibacter)
The steps and any description are KEGG's general ones. This genome's genes are matched to them by orthology.
Only part of this genome's gene assignments is listed here.
Class: Genetic Information Processing > Translation

## Genes
* rplA (RBB75_13915): large subunit ribosomal protein L1 [K02863]
* rplJ (RBB75_13920): large subunit ribosomal protein L10 [K02864]
* rplK (RBB75_13900): large subunit ribosomal protein L11 [K02867]
* rplN (RBB75_12235): large subunit ribosomal protein L14 [K02874]
* rplO (RBB75_12280): large subunit ribosomal protein L15 [K02876]
* rplP (RBB75_12220): large subunit ribosomal protein L16 [K02878]
* rplQ (RBB75_12330): large subunit ribosomal protein L17 [K02879]
* rplR (RBB75_12265): large subunit ribosomal protein L18 [K02881]
* rplB (RBB75_12200): large subunit ribosomal protein L2 [K02886]
* rplT (RBB75_10095): large subunit ribosomal protein L20 [K02887]
* rplU (RBB75_10880): large subunit ribosomal protein L21 [K02888]
* rplV (RBB75_12210): large subunit ribosomal protein L22 [K02890]
* rplX (RBB75_12240): large subunit ribosomal protein L24 [K02895]
* RBB75_06790: 50S ribosomal protein L25 [K02897]
* rpmA (RBB75_10885): large subunit ribosomal protein L27 [K02899]
* rpmB (RBB75_06425): large subunit ribosomal protein L28 [K02902]
* rpmC (RBB75_12225): large subunit ribosomal protein L29 [K02904]
* rplC (RBB75_12185): large subunit ribosomal protein L3 [K02906]
* rpmD (RBB75_12275): large subunit ribosomal protein L30 [K02907]
* rpmE (RBB75_10530): large subunit ribosomal protein L31 [K02909]
* rpmF (RBB75_06625): large subunit ribosomal protein L32 [K02911]
* rpmG (RBB75_13880): large subunit ribosomal protein L33 [K02913]
* rpmH (RBB75_07630): large subunit ribosomal protein L34 [K02914]
* rpmI (RBB75_10100): large subunit ribosomal protein L35 [K02916]
* rpmJ (RBB75_12305): large subunit ribosomal protein L36 [K02919]
* rplE (RBB75_12245): large subunit ribosomal protein L5 [K02931]
* rplF (RBB75_12260): 50S ribosomal protein L6 [K02933]
* rplL (RBB75_13925): large subunit ribosomal protein L7/L12 [K02935]
* rplI (RBB75_06770): large subunit ribosomal protein L9 [K02939]
* rpsK (RBB75_12315): small subunit ribosomal protein S11 [K02948]
* rpsL (RBB75_12160): small subunit ribosomal protein S12 [K02950]
* rpsM (RBB75_12310): small subunit ribosomal protein S13 [K02952]
* rpsO (RBB75_18500): small subunit ribosomal protein S15 [K02956]
* rpsP (RBB75_16115): small subunit ribosomal protein S16 [K02959]
* rpsQ (RBB75_12230): small subunit ribosomal protein S17 [K02961]
* rpsR (RBB75_06775): small subunit ribosomal protein S18 [K02963]
* rpsS (RBB75_12205): small subunit ribosomal protein S19 [K02965]
* rpsB (RBB75_11135): small subunit ribosomal protein S2 [K02967]
* rpsU (RBB75_10900): small subunit ribosomal protein S21 [K02970]
* rpsC (RBB75_12215): small subunit ribosomal protein S3 [K02982]
* rpsD (RBB75_12320): small subunit ribosomal protein S4 [K02986]
* rpsE (RBB75_12270): small subunit ribosomal protein S5 [K02988]
* rpsF (RBB75_06780): small subunit ribosomal protein S6 [K02990]
* rpsG (RBB75_12165): small subunit ribosomal protein S7 [K02992]
* rpsH (RBB75_12255): small subunit ribosomal protein S8 [K02994]
* rpsI (RBB75_11130): small subunit ribosomal protein S9 [K02996]
